Leptin signaling
Organism: Equus caballus. WikiPathways WP2034.
This pathway was inferred from Homo sapiens pathway WP2034.gpml (WP2034_r137628) with a 95.0% conversion rate.
Classified as: leptin system pathway

Leptin is a peptide hormone mainly synthesised and secreted from adipocytes. It is also expressed in other tissues including placenta, stomach and skeletal muscle. Leptin mediates its effects by binding to its receptor, leptin receptor (LEPR). LEPR belongs to gp130 family of cytokine receptor. LEPR is expressed in many tissues such as brain, adipose tissue, heart, placenta, lung and liver. Alternative splicing of LEPR results in six different isoforms, LEPRa, LEPRb, LEPRc, LEPRd, LEPRe and LEPRf. LEPRb is the longest isoform and possess signaling capacity. The role of other isoforms in leptin signaling is not clear. Leptin plays a major role in the regulation of energy homeostasis and regulate food intake and energy expenditure. Leptin is found to be transported to various regions of the brain across blood brain barrier. Impairment in leptin signaling across the blood brain barrier induces leptin resistance and thus obesity. Leptin is known to regulate reproduction, bone homeostasis and immune signaling. Leptin is also implicated in various physiological processers such as angiogenesis and hematopoiesis. LEPRb forms a homodimer and binds to leptin in 1:1 stoichiometry. This tetrameric receptor/ ligand complex appears to be essential for signaling. Leptin receptor lacks intrinsic kinase activity. It mediates multiple signaling pathways by binding to cytoplasmic kinases such as Janus Kinase 2 (JAK2). Activation of JAK2 by leptin promotes the tyrosine phosphorylation of LEPRb at Tyr-986, Try-1078 and Tyr-1141, thus activating LEPRb. Activation of leptin receptor with leptin activates signaling modules such as JAK/STAT, RAS/RAF/MAPK, IRS1/PI-3K, PLCγ and AMPK/ACC modules. Tyrosine phosphorylation of LEPRb induces binding of STATs to LEPRb. Binding of STATs to the phosphorylated residues of LEPR leads to the JAK2 mediated tyrosine phosphorylation and activation of STATs. Activated STATs translocate to the nucleus and induces expression of genes such as suppressor of cytokine signaling 3 (SOCS3) and TIMP metallopeptidase inhibitor 1 (TIMP1). SOCS3 mediates feedback inhibition of leptin pathway by binding to Tyr-986 residue of LEPR. Cytosolic PTP1B also negatively regulates leptin pathway by dephosphorylating JAK2 and STAT3. Binding of leptin to its receptor results in the phosphorylation of PTPN1. Phosphorylated PTPN11 provides a docking site for GRB2, resulting in the activation of ERK module through RAS-RAF-MEK signaling. Leptin induces the activation of PI-3K by promoting the interaction and formation of SH2B/JAK2/IRS complex. Activation PI-3K mediates the activation of activation of protein kinases such as protein kinase B (AKT1) and downstream signaling cascades such as mammalian target of rapamycin (MTOR), nitric oxide synthase 3 (NOS3) and phosphodiesterase 3A, cGMP-inhibited (PDE3A). Activated AKT also regulates glycogen synthase kinase 3 alpha/beta (GSK3A/B) proteins. IkappaB kinases (IKKs) are activated in response to AKT activation. Activated IKKs induce nuclear translocation of NF-kappaB. Leptin also regulates 5'-AMP-activated protein kinase (AMPK) signaling. AMPK function as energy sensor and is activated in response to rise in AMP to ATP ratio. Activated AMPK regulate fatty acid biosymthesis by regulating the activity the enzyme, fatty acid biosynthesis-acetyl-CoA carboxylase (ACC). PLC gamma is activated in response to leptin signaling. Activated PLC gamma regulate intracellular calcium levels and also protein kinase C activation by hydrolysing phospholipid phosphatidylinositol-4,5-bisphosphate (PIP2) to inositol 1,4,5-triphosphate (IP3) and diacylglycerol (DAG).

Please access this pathway at NetSlim database.
If you use this pathway, please cite the following paper: Nanjappa, V., Raju, R., Muthusamy, B., Sharma, J., Thomas, J. K., Nidhina, P. A. H., Harsha, H. C., Pandey, A., Anilkumar G. and Prasad, T. S. K. (2011). A comprehensive curated reaction map of leptin signaling pathway. Journal of Proteomics and Bioinformatics. 4, 184-189.

Proteins on this pathway have targeted assays available via the CPTAC Assay Portal.

Steps of the pathway:
- vesicle is linked to Ligand
- SOCS3 -| LEPR
- SOCS3 -| JAK2 {P}
- LEPR -> KPNA4
- LEPR -> ERBB2 {P}
- PTPN1 -> JAK2 {P} (PTPN1 dephosphorylates JAK2 and negatively regulates leptin signaling.)
- JAK2 {P} -> LEPR (Stimulation of leptin receptor with leptin induces tyrosine phosphorylation of LEPR by JAK2 in 293T cells transfected with leptin receptor.)
- JAK2 {P} => JAK2 {P}
- JAK2 {P} -> STAT3 {P}
- JAK2 {P} -> IRS1 {P}
- JAK2 {P} -> STAT5B {P}
- JAK2 {P} -> STAT1 {P}
- SHC1 {P} -> GRB2
- GRB2 -> SOS1 (dashed line)
- SOS1 -> HRAS {GTP} (dashed line)
- HRAS {GTP} -> RAF1 {P} (dashed line)
- RAF1 {P} -> MAP2K1 {P} (dashed line)
- MAP2K1 {P} -> MAPK3 {P}
- FYN {P} -> IRS1 {P}
- RHOA -> ROCK1 (dashed line)
- PTPN11 {P} -> JAK2 {P}
- PTPN11 {P} -> GRB2
- IP3 -> Ca2+ signaling (dashed line)
- Ca2+ signaling -> FOXO1 {P} (dashed line)
- DAG -> PKC pathway (dashed line)
- AKT1 {P} -> BAD {P} (dashed line)
- MTOR {P} -> RPS6KB1 {P} (dashed line)
- MTOR {P} -> EIF4EBP1 {P} (dashed line)
- MTOR {P} -> EIF4E {P} (dashed line)
- RPS6KB1 {P} -> RPS6 {P} (dashed line)
- EIF4EBP1 {P} drives transcription or translation of IL1RN RNA
- EIF4EBP1 {P} drives transcription or translation of IL1B RNA
- CY => NU
- NU => CY
- PRKAA2 {P} -> ACACA {P} (dashed line)
- STAT3 -> KHDRBS1 {P}
- STAT3 -> ESR1
- STAT3 -> STAT3 {P} (dashed line)
- STAT1 -> STAT1 {P} (dashed line)
- SOCS7 -| STAT1 {P}
- SH2B1 -> PIK3R1 {P} (Stimulation of leptin receptor with leptin induces the interaction of IRS with PIK3R1 and PIK3R2 in HEK293, SH-SY5Y cells and mouse skeletal muscle.)
- PIK3R1 {P} -> PIP3 (dashed line)
- PIP3 -> PIP2 (dashed line)
- ACACB {P} -> Regulation of (dashed line)
- PTEN {P} -| PIK3R1 {P}
- ROCK2 -> CFL2 {P} (dashed line)
- CFL2 {P} -> Actin cytoskeletal (dashed line)
- STAT3 -> STAT1 {P} (dashed line)
- PIK3R2 {P} -> AKT1 {P} (dashed line)
- ESR1 -> ESR1 (dashed line)
- reorganization -> MAPK14 {P} (dashed line)
- MAPK1 {P} -> CREB1 {P} (dashed line)
- MAPK1 {P} -> ELK1 {P} (dashed line)
- MAPK1 {P} -> RPS6KA1 {P} (dashed line)
- CREB1 {P} -> CREB1 {P} (dashed line)
- CREB1 {P} drives transcription or translation of CCND1 RNA
- RPS6KA1 {P} -| RELA {P}
- RELA {P} drives transcription or translation of BAX RNA
- IKBKG {P} -> NFKB1 (dashed line)
- NFKB1 -> (RELA {P}, REL, NFKB1) (dashed line)
- (RELA {P}, REL, NFKB1) drives transcription or translation of BCL2L1 RNA
- cAMP -> AMP (dashed line)
- ESR1 -> STAT3
- STAT3 -> SP1
- STAT3 -> NCOA1
- STAT3 drives transcription or translation of TIMP1 RNA

Also drawn, without a connecting line: LEP

Gene products (77): LEPR, STAT1, PLCG2, SHC1, JAK2, PLCG1, RAF1, TIMP1, GRB2, NCOA1, LEP, PIK3R2, PIK3R1, STAT3, SH2B1, SP1, KHDRBS1, SOCS7, PTPN11, SOCS3, ERBB2, KPNA4, ESR1, FYN, SRC, FOXO1, MTOR, AKT1, RELA, CISH, SOCS2, IKBKG, CHUK, IKBKB, ACACB, MAPK8, EIF4E, EIF4EBP1, STAT5B, GSK3B, PTEN, MAP2K2, MAP2K1, MAPK14, ACACA, GSK3A, BAX, NOS3, PTK2, CFL2, RPS6, CREB1, PRKAA2, BAD, RPS6KA1, IRS1, SOS1, HRAS, MAPK1, MAPK3, PTPN1, PDE3B, NFKB1, REL, BCL2L1, ELK1, RPS6KB1, IL1RN, IL1B, PRKAA1, CCND1, JAK1, RHOA, ROCK1, LOC100051322, RAC1, ROCK2

Diagram labels: Legend; mRNA; Protein; Enzyme complex; Auto catalysis; Acetylation; Methylation; Demethylation; Palmitoylation; Proteolytic cleavage; Induced catalysis; Induced activation; Small molecule; Molecule; Translocation; Plasma membrane; Cytoplasm; Extracellular; Endosome; Endoplasmic reticulum; Golgi apparatus; Mitochondrion; Nucleus
References:
- Kandasamy K et al. (2010) NetPath: a public resource of curated signal transduction pathways. Genome Biol. PMID 20067622